FAD biosynthesis in Lipotes vexillifer

Class: Cofactor biosynthesis. Proteins placed by automatic annotation (unreviewed entries).

Sub-pathway: FAD from FMN
Step 1 of 1: FAD synthase (EC 2.7.7.2). Genes: FLAD1 (A0A340X8Y1)
  FMN + ATP + H(+) = FAD + diphosphate [RHEA:17237]
